Organism: Beta vulgaris subsp. vulgaris
Source: MapMan bin assignment (MapMan store resource 534)

Genes assigned to this bin (1):
- bv5_103000_jtci

MapMan bin: Protein translocation > nucleus > nucleocytoplasmic transport > nuclear transport receptor activities > import karyopherin (KA120)
Identifier: 23.5.2.1.6
Parent bin: Protein translocation > nucleus > nucleocytoplasmic transport > nuclear transport receptor activities
